A KEGG organism pathway
Organism: Micromonospora aurantiaca (Prokaryotes > Bacteria > Actinomycetota > Micromonospora)
Projected from a reference pathway through KEGG orthologs, so not all of it need apply to this organism.

[Reaction sequence 1 (genes listed for only part of it)]
(1) L-Glutamate => 4-Aminobutanoate. Reaction R00261. No gene is listed for this step.
(2) 4-Aminobutanoate <=> Succinate semialdehyde. 4-Aminobutanoate + 2-Oxoglutarate <=> Succinate semialdehyde + L-Glutamate (R01648, EC 2.6.1.19). Catalysed by 4-aminobutyrate aminotransferase: Micau_4216; 4-aminobutyrate aminotransferase / (S)-3-amino-2-methylpropionate transaminase / 5-aminovalerate transaminase: Micau_0983.
(3) Succinate semialdehyde => Succinate. Succinate semialdehyde + NAD+ + H2O <=> Succinate + NADH + H+ (R00713, EC 1.2.1.16). Catalysed by succinate-semialdehyde dehydrogenase / glutarate-semialdehyde dehydrogenase: Micau_2180. Alternatively: Succinate semialdehyde + NADP+ + H2O <=> Succinate + NADPH + H+ (R00714, EC 1.2.1.16, 1.2.1.79). Catalysed by succinate-semialdehyde dehydrogenase / glutarate-semialdehyde dehydrogenase: Micau_2180.

[Further reactions]
- L-Glutamate <=> Ammonia + 2-Oxoglutarate. L-Glutamate + NAD+ + H2O <=> 2-Oxoglutarate + Ammonia + NADH + H+ (R00243, EC 1.4.1.2). Catalysed by glutamate dehydrogenase: Micau_5069.
- L-Glutamate <=> Ammonia + 2-Oxoglutarate. L-Glutamate + NADP+ + H2O <=> 2-Oxoglutarate + Ammonia + NADPH + H+ (R00248, EC 1.4.1.13, 1.4.1.4). Catalysed by glutamate dehydrogenase (NADP+): Micau_2804; glutamate synthase (NADPH) large chain: Micau_4417; glutamate synthase (NADPH) small chain: Micau_4416.
- L-Glutamine + 2-Oxoglutarate => L-Glutamate. 2 L-Glutamate + NADP+ <=> L-Glutamine + 2-Oxoglutarate + NADPH + H+ (R00114, EC 1.4.1.13). Catalysed by glutamate synthase (NADPH) large chain: Micau_4417; glutamate synthase (NADPH) small chain: Micau_4416.
- L-Glutamate => L-Glutamine. ATP + L-Glutamate + Ammonia <=> ADP + Orthophosphate + L-Glutamine (R00253, EC 6.3.1.2). Catalysed by glutamine synthetase: Micau_1447, Micau_2694, Micau_4621, Micau_4635.
- L-Glutamine => Ammonia + L-Glutamate. L-Glutamine + H2O <=> L-Glutamate + Ammonia (R00256, EC 3.5.1.2, 6.3.5.5). Catalysed by carbamoyl-phosphate synthase large subunit: Micau_2335; carbamoyl-phosphate synthase small subunit: Micau_2334; phosphoribosylformylglycinamidine synthase subunit PurQ / glutaminase: Micau_0213.
- L-Glutamine => Carbamoyl phosphate. 2 ATP + L-Glutamine + HCO3- + H2O <=> 2 ADP + Orthophosphate + L-Glutamate + Carbamoyl phosphate (R00575, EC 6.3.5.5). Catalysed by carbamoyl-phosphate synthase large subunit: Micau_2335; carbamoyl-phosphate synthase small subunit: Micau_2334.
- L-Glutamine => D-Glucosamine 6-phosphate. L-Glutamine + D-Fructose 6-phosphate <=> L-Glutamate + D-Glucosamine 6-phosphate (R00768, EC 2.6.1.16). Catalysed by glutamine---fructose-6-phosphate transaminase (isomerizing): Micau_5453, Micau_5247.
- L-Glutamine => 5-Phosphoribosylamine. 5-Phosphoribosylamine + Diphosphate + L-Glutamate <=> L-Glutamine + 5-Phospho-alpha-D-ribose 1-diphosphate + H2O (R01072, EC 2.4.2.14). Catalysed by amidophosphoribosyltransferase: Micau_0217.
- (S)-1-Pyrroline-5-carboxylate <=> L-Glutamate. (S)-1-Pyrroline-5-carboxylate + NAD+ + 2 H2O <=> L-Glutamate + NADH + H+ (R00707, EC 1.2.1.88). Catalysed by 1-pyrroline-5-carboxylate dehydrogenase: Micau_1020.
- (S)-1-Pyrroline-5-carboxylate <=> L-Glutamate. (S)-1-Pyrroline-5-carboxylate + NADP+ + 2 H2O <=> L-Glutamate + NADPH + H+ (R00708, EC 1.2.1.88). Catalysed by 1-pyrroline-5-carboxylate dehydrogenase: Micau_1020.
- Pyruvate => L-Alanine. L-Alanine + NAD+ + H2O <=> Pyruvate + Ammonia + NADH + H+ (R00396, EC 1.4.1.1). Catalysed by alanine dehydrogenase: Micau_2419.
- L-Aspartate => Oxaloacetate. L-Aspartate + H2O + Oxygen <=> Oxaloacetate + Ammonia + Hydrogen peroxide (R00357, EC 1.4.3.16). Catalysed by L-aspartate oxidase: Micau_5855.
- L-Aspartate <=> L-Asparagine. ATP + L-Aspartate + L-Glutamine + H2O <=> AMP + Diphosphate + L-Asparagine + L-Glutamate (R00578, EC 6.3.5.4). Catalysed by asparagine synthase (glutamine-hydrolysing): Micau_0923, Micau_1844, Micau_2695, Micau_3421, Micau_4256.
- L-Aspartate => N6-(1,2-Dicarboxyethyl)-AMP. GTP + IMP + L-Aspartate <=> GDP + Orthophosphate + N6-(1,2-Dicarboxyethyl)-AMP (R01135, EC 6.3.4.4). Catalysed by adenylosuccinate synthase: Micau_0191, Micau_0200.
- N6-(1,2-Dicarboxyethyl)-AMP => Fumarate. N6-(1,2-Dicarboxyethyl)-AMP <=> Fumarate + AMP (R01083, EC 4.3.2.2). Catalysed by adenylosuccinate lyase: Micau_0209.
- L-Aspartate => N-Carbamoyl-L-aspartate. Carbamoyl phosphate + L-Aspartate <=> Orthophosphate + N-Carbamoyl-L-aspartate (R01397, EC 2.1.3.2). Catalysed by aspartate carbamoyltransferase catalytic subunit: Micau_2332.
- L-Aspartate => N-(L-Arginino)succinate. ATP + L-Citrulline + L-Aspartate <=> AMP + Diphosphate + N-(L-Arginino)succinate (R01954, EC 6.3.4.5). Catalysed by argininosuccinate synthase: Micau_2377, Micau_4225.
- N-(L-Arginino)succinate => Fumarate. N-(L-Arginino)succinate <=> Fumarate + L-Arginine (R01086, EC 4.3.2.1). Catalysed by argininosuccinate lyase: Micau_2378, Micau_3784.

Name of this pathway: Alanine, aspartate and glutamate metabolism - Micromonospora aurantiaca
KEGG pathway mau00250
Class: Metabolism > Amino acid metabolism
